MapMan bin: Protein degradation > peptidase families > metallopeptidase activities > aminopeptidase activities > M24 methionyl aminopeptidase (MAP2)
Species: Galdieria sulphuraria
Database: MapMan bin assignment (Mercator4 X4, Ensembl Plants 39)
Identifier: 19.5.5.6.2
Parent bin: Protein degradation > peptidase families > metallopeptidase activities > aminopeptidase activities

Genes assigned to this bin (1):
- Gasu_18760 (methionyl aminopeptidase)
